# Protein modification > phosphorylation > AGC protein kinase superfamily > protein kinase (MAST)

Organism: Fragaria vesca
Source: MapMan bin assignment (PLAZA 5.0)

Genes assigned to this bin (2):
- FvH4_7g27920
- FvH4_5g17560

Identifier: 18.4.6.1
Parent bin: Protein modification > phosphorylation > AGC protein kinase superfamily
